# Rnf113a1
Organism: Rattus norvegicus (translated from human by orthology)
Identifier: Q5PPN1

Regulation collected from pathway and interaction resources:
- Binding partners, no direction known: A0A8I6A8Y6 [HINT, Lit-BM-17; PMID 29360106, 29361316, 33509932, 37165190, 22365833]; Snrnp200 [HINT, Lit-BM-17; PMID 29361316, 22365833]